Zpz_sc02705.1.g00060.1.am.mk targets (part 2 of 2)
Zoysia pacifica, PlantRegMap

Genes with the motif in their promoter, continued:
Zpz_sc01182.1.g00060.1.es.mkhc, Zpz_sc01185.1.g00020.1.am.mkhc, Zpz_sc01202.1.g00070.1.am.mk, Zpz_sc01202.1.g00080.1.sm.mk, Zpz_sc01214.1.g00010.1.am.mk, Zpz_sc01218.1.g00250.1.es.mkhc, Zpz_sc01218.1.g00260.1.am.mk, Zpz_sc01221.1.g00090.1.sm.mkhc, Zpz_sc01222.1.g00200.1.sm.mkhc, Zpz_sc01225.1.g00060.1.am.mk, Zpz_sc01228.1.g00010.1.sm.mk, Zpz_sc01228.1.g00110.1.sm.mkhc, Zpz_sc01229.1.g00070.1.sm.mk, Zpz_sc01238.1.g00060.1.sm.mkhc, Zpz_sc01242.1.g00050.1.sm.mk, Zpz_sc01243.1.g00040.1.am.mk, Zpz_sc01246.1.g00070.1.am.mk, Zpz_sc01248.1.g00160.1.am.mk, Zpz_sc01250.1.g00220.1.sm.mkhc, Zpz_sc01257.1.g00010.1.am.mk, Zpz_sc01257.1.g00150.1.am.mk, Zpz_sc01264.1.g00040.1.sm.mkhc, Zpz_sc01269.1.g00050.1.am.mk, Zpz_sc01269.1.g00110.1.am.mk, Zpz_sc01273.1.g00030.1.sm.mkhc,
Zpz_sc01274.1.g00090.1.am.mk, Zpz_sc01276.1.g00020.1.am.mk, Zpz_sc01282.1.g00110.1.sm.mk, Zpz_sc01289.1.g00090.1.am.mk, Zpz_sc01289.1.g00160.1.am.mk, Zpz_sc01289.1.g00170.1.sm.mkhc, Zpz_sc01296.1.g00060.1.sm.mkhc, Zpz_sc01301.1.g00050.1.sm.mk, Zpz_sc01312.1.g00010.1.am.mk, Zpz_sc01312.1.g00040.1.am.mk, Zpz_sc01314.1.g00070.1.am.mk, Zpz_sc01315.1.g00020.1.sm.mkhc, Zpz_sc01325.1.g00150.1.es.mkhc, Zpz_sc01326.1.g00070.1.am.mk, Zpz_sc01337.1.g00080.1.sm.mkhc, Zpz_sc01352.1.g00090.1.sm.mk, Zpz_sc01375.1.g00090.1.am.mk, Zpz_sc01380.1.g00010.1.sm.mkhc, Zpz_sc01382.1.g00110.1.sm.mk, Zpz_sc01384.1.g00190.1.am.mk, Zpz_sc01387.1.g00210.1.am.mk, Zpz_sc01387.1.g00220.1.am.mk, Zpz_sc01388.1.g00070.1.am.mk, Zpz_sc01394.1.g00110.1.am.mk, Zpz_sc01394.1.g00170.1.sm.mkhc,
Zpz_sc01412.1.g00060.1.sm.mkhc, Zpz_sc01413.1.g00090.1.am.mk, Zpz_sc01414.1.g00070.1.am.mk, Zpz_sc01416.1.g00070.1.sm.mkhc, Zpz_sc01420.1.g00030.1.am.mk, Zpz_sc01420.1.g00090.1.sm.mkhc, Zpz_sc01420.1.g00100.1.sm.mk, Zpz_sc01421.1.g00120.1.sm.mkhc, Zpz_sc01423.1.g00030.1.am.mk, Zpz_sc01440.1.g00040.1.sm.mkhc, Zpz_sc01441.1.g00110.1.am.mkhc, Zpz_sc01443.1.g00070.1.am.mk, Zpz_sc01443.1.g00120.1.sm.mk, Zpz_sc01444.1.g00070.1.am.mkhc, Zpz_sc01450.1.g00040.1.am.mk, Zpz_sc01450.1.g00050.1.am.mk, Zpz_sc01453.1.g00080.1.am.mk, Zpz_sc01454.1.g00020.1.sm.mk, Zpz_sc01455.1.g00160.1.sm.mk, Zpz_sc01466.1.g00080.1.sm.mkhc, Zpz_sc01467.1.g00020.1.sm.mk, Zpz_sc01467.1.g00070.1.am.mk, Zpz_sc01468.1.g00010.1.am.mk, Zpz_sc01478.1.g00140.1.sm.mkhc, Zpz_sc01478.1.g00160.1.sm.mk,
Zpz_sc01483.1.g00180.1.am.mk, Zpz_sc01493.1.g00040.1.am.mk, Zpz_sc01499.1.g00050.1.sm.mkhc, Zpz_sc01509.1.g00100.1.sm.mk, Zpz_sc01513.1.g00070.1.am.mk, Zpz_sc01527.1.g00080.1.sm.mk, Zpz_sc01528.1.g00040.1.sm.mkhc, Zpz_sc01535.1.g00050.1.am.mk, Zpz_sc01541.1.g00050.1.sm.mkhc, Zpz_sc01541.1.g00060.1.am.mk, Zpz_sc01547.1.g00070.1.sm.mkhc, Zpz_sc01548.1.g00140.1.am.mk, Zpz_sc01548.1.g00150.1.am.mk, Zpz_sc01555.1.g00140.1.sm.mkhc, Zpz_sc01556.1.g00060.1.sm.mkhc, Zpz_sc01578.1.g00110.1.am.mk, Zpz_sc01589.1.g00010.1.am.mk, Zpz_sc01599.1.g00040.1.am.mk, Zpz_sc01603.1.g00040.1.sm.mkhc, Zpz_sc01603.1.g00100.1.am.mk, Zpz_sc01605.1.g00020.1.sm.mkhc, Zpz_sc01605.1.g00030.1.sm.mk, Zpz_sc01610.1.g00160.1.sm.mk, Zpz_sc01619.1.g00120.1.am.mkhc, Zpz_sc01634.1.g00040.1.sm.mkhc,
Zpz_sc01644.1.g00020.1.am.mk, Zpz_sc01644.1.g00080.1.sm.mk, Zpz_sc01654.1.g00040.1.am.mk, Zpz_sc01654.1.g00050.1.am.mk, Zpz_sc01662.1.g00070.1.sm.mk, Zpz_sc01663.1.g00110.1.sm.mk, Zpz_sc01663.1.g00180.1.sm.mk, Zpz_sc01672.1.g00020.1.am.mk, Zpz_sc01677.1.g00110.1.sm.mkhc, Zpz_sc01681.1.g00120.1.sm.mkhc, Zpz_sc01682.1.g00160.1.sm.mkhc, Zpz_sc01683.1.g00050.1.sm.mkhc, Zpz_sc01683.1.g00080.1.sm.mkhc, Zpz_sc01689.1.g00160.1.sm.mkhc, Zpz_sc01694.1.g00170.1.sm.mk, Zpz_sc01697.1.g00140.1.am.mk, Zpz_sc01705.1.g00030.1.sm.mk, Zpz_sc01712.1.g00100.1.am.mk, Zpz_sc01720.1.g00030.1.sm.mkhc, Zpz_sc01720.1.g00040.1.sm.mk, Zpz_sc01727.1.g00050.1.sm.mk, Zpz_sc01733.1.g00130.1.es.mkhc, Zpz_sc01744.1.g00070.1.am.mk, Zpz_sc01759.1.g00040.1.sm.mk, Zpz_sc01766.1.g00050.1.am.mk,
Zpz_sc01770.1.g00140.1.sm.mk, Zpz_sc01773.1.g00140.1.am.mkhc, Zpz_sc01775.1.g00050.1.am.mk, Zpz_sc01779.1.g00010.1.am.mk, Zpz_sc01780.1.g00030.1.sm.mkhc, Zpz_sc01781.1.g00040.1.am.mk, Zpz_sc01799.1.g00090.1.am.mk, Zpz_sc01802.1.g00110.1.sm.mkhc, Zpz_sc01814.1.g00040.1.am.mk, Zpz_sc01815.1.g00100.1.sm.mkhc, Zpz_sc01818.1.g00150.1.am.mk, Zpz_sc01827.1.g00050.1.sm.mk, Zpz_sc01827.1.g00090.1.sm.mkhc, Zpz_sc01828.1.g00060.1.sm.mkhc, Zpz_sc01838.1.g00130.1.sm.mkhc, Zpz_sc01841.1.g00090.1.am.mk, Zpz_sc01854.1.g00040.1.am.mk, Zpz_sc01862.1.g00070.1.sm.mkhc, Zpz_sc01864.1.g00040.1.sm.mkhc, Zpz_sc01864.1.g00090.1.am.mkhc, Zpz_sc01879.1.g00090.1.am.mk, Zpz_sc01893.1.g00180.1.am.mk, Zpz_sc01899.1.g00050.1.sm.mk, Zpz_sc01900.1.g00190.1.sm.mkhc, Zpz_sc01900.1.g00200.1.sm.mk,
Zpz_sc01900.1.g00220.1.am.mkhc, Zpz_sc01912.1.g00040.1.sm.mk, Zpz_sc01914.1.g00130.1.sm.mkhc, Zpz_sc01916.1.g00130.1.sm.mk, Zpz_sc01918.1.g00080.1.am.mk, Zpz_sc01935.1.g00110.1.sm.mk, Zpz_sc01953.1.g00050.1.am.mk, Zpz_sc01972.1.g00090.1.am.mk, Zpz_sc01974.1.g00100.1.sm.mkhc, Zpz_sc01976.1.g00060.1.sm.mkhc, Zpz_sc01976.1.g00070.1.sm.mk, Zpz_sc01990.1.g00050.1.sm.mkhc, Zpz_sc01993.1.g00020.1.am.mk, Zpz_sc02001.1.g00010.1.am.mk, Zpz_sc02001.1.g00030.1.am.mkhc, Zpz_sc02013.1.g00010.1.sm.mkhc, Zpz_sc02016.1.g00020.1.sm.mkhc, Zpz_sc02025.1.g00050.1.am.mkhc, Zpz_sc02045.1.g00140.1.am.mk, Zpz_sc02045.1.g00150.1.sm.mk, Zpz_sc02057.1.g00090.1.sm.mkhc, Zpz_sc02069.1.g00010.1.sm.mkhc, Zpz_sc02075.1.g00170.1.sm.mkhc, Zpz_sc02098.1.g00020.1.sm.mkhc, Zpz_sc02108.1.g00120.1.sm.mkhc,
Zpz_sc02119.1.g00050.1.sm.mkhc, Zpz_sc02124.1.g00100.1.sm.mkhc, Zpz_sc02127.1.g00070.1.sm.mkhc, Zpz_sc02132.1.g00020.1.am.mk, Zpz_sc02136.1.g00010.1.sm.mk, Zpz_sc02142.1.g00040.1.am.mk, Zpz_sc02144.1.g00020.1.am.mk, Zpz_sc02146.1.g00100.1.am.mk, Zpz_sc02146.1.g00110.1.sm.mkhc, Zpz_sc02155.1.g00040.1.sm.mkhc, Zpz_sc02155.1.g00050.1.sm.mk, Zpz_sc02156.1.g00020.1.am.mkhc, Zpz_sc02169.1.g00030.1.am.mk, Zpz_sc02184.1.g00030.1.am.mk, Zpz_sc02188.1.g00040.1.am.mk, Zpz_sc02204.1.g00080.1.am.mk, Zpz_sc02206.1.g00130.1.sm.mk, Zpz_sc02218.1.g00100.1.sm.mkhc, Zpz_sc02228.1.g00030.1.sm.mkhc, Zpz_sc02242.1.g00030.1.sm.mk, Zpz_sc02244.1.g00070.1.sm.mkhc, Zpz_sc02245.1.g00100.1.sm.mkhc, Zpz_sc02247.1.g00050.1.sm.mk, Zpz_sc02250.1.g00130.1.am.mk, Zpz_sc02250.1.g00140.1.am.mk,
Zpz_sc02257.1.g00070.1.am.mk, Zpz_sc02259.1.g00080.1.sm.mkhc, Zpz_sc02261.1.g00050.1.am.mkhc, Zpz_sc02262.1.g00020.1.sm.mkhc, Zpz_sc02282.1.g00020.1.am.mk, Zpz_sc02285.1.g00100.1.sm.mk, Zpz_sc02285.1.g00110.1.sm.mkhc, Zpz_sc02303.1.g00050.1.am.mkhc, Zpz_sc02309.1.g00040.1.am.mk, Zpz_sc02309.1.g00090.1.sm.mk, Zpz_sc02312.1.g00050.1.am.mk, Zpz_sc02332.1.g00010.1.sm.mk, Zpz_sc02352.1.g00030.1.am.mk, Zpz_sc02366.1.g00050.1.sm.mk, Zpz_sc02372.1.g00090.1.sm.mk, Zpz_sc02381.1.g00030.1.sm.mkhc, Zpz_sc02382.1.g00060.1.sm.mk, Zpz_sc02386.1.g00060.1.sm.mk, Zpz_sc02386.1.g00070.1.am.mk, Zpz_sc02388.1.g00010.1.sm.mkhc, Zpz_sc02393.1.g00040.1.sm.mk, Zpz_sc02400.1.g00050.1.sm.mk, Zpz_sc02424.1.g00060.1.am.mk, Zpz_sc02425.1.g00010.1.am.mkhc, Zpz_sc02430.1.g00080.1.am.mk,
Zpz_sc02440.1.g00010.1.sm.mk, Zpz_sc02440.1.g00020.1.am.mk, Zpz_sc02442.1.g00110.1.sm.mkhc, Zpz_sc02443.1.g00050.1.sm.mkhc, Zpz_sc02443.1.g00140.1.sm.mk, Zpz_sc02446.1.g00180.1.am.mk, Zpz_sc02458.1.g00040.1.sm.mkhc, Zpz_sc02474.1.g00010.1.am.mk, Zpz_sc02479.1.g00100.1.sm.mkhc, Zpz_sc02484.1.g00030.1.sm.mk, Zpz_sc02498.1.g00020.1.am.mk, Zpz_sc02501.1.g00040.1.am.mk, Zpz_sc02506.1.g00090.1.sm.mk, Zpz_sc02515.1.g00010.1.am.mk, Zpz_sc02530.1.g00020.1.am.mk, Zpz_sc02530.1.g00050.1.sm.mk, Zpz_sc02569.1.g00070.1.sm.mkhc, Zpz_sc02573.1.g00050.1.sm.mk, Zpz_sc02591.1.g00070.1.sm.mk, Zpz_sc02619.1.g00110.1.am.mk, Zpz_sc02665.1.g00080.1.am.mk, Zpz_sc02668.1.g00040.1.am.mk, Zpz_sc02680.1.g00100.1.am.mkhc, Zpz_sc02680.1.g00110.1.am.mk, Zpz_sc02692.1.g00030.1.am.mk,
Zpz_sc02694.1.g00020.1.sm.mkhc, Zpz_sc02694.1.g00080.1.sm.mk, Zpz_sc02695.1.g00080.1.am.mk, Zpz_sc02717.1.g00010.1.am.mk, Zpz_sc02717.1.g00020.1.sm.mkhc, Zpz_sc02717.1.g00060.1.am.mk, Zpz_sc02755.1.g00020.1.am.mk, Zpz_sc02763.1.g00030.1.sm.mkhc, Zpz_sc02763.1.g00040.1.sm.mk, Zpz_sc02769.1.g00020.1.sm.mk, Zpz_sc02782.1.g00060.1.am.mk, Zpz_sc02783.1.g00010.1.sm.mkhc, Zpz_sc02784.1.g00040.1.am.mk, Zpz_sc02816.1.g00010.1.am.mk, Zpz_sc02843.1.g00050.1.am.mk, Zpz_sc02851.1.g00090.1.sm.mk, Zpz_sc02869.1.g00030.1.am.mkhc, Zpz_sc02869.1.g00040.1.am.mk, Zpz_sc02872.1.g00010.1.sm.mkhc, Zpz_sc02875.1.g00010.1.am.mk, Zpz_sc02884.1.g00020.1.am.mk, Zpz_sc02908.1.g00050.1.am.mk, Zpz_sc02934.1.g00090.1.am.mkhc, Zpz_sc02970.1.g00050.1.am.mk, Zpz_sc02981.1.g00010.1.am.mk,
Zpz_sc02984.1.g00070.1.am.mk, Zpz_sc03000.1.g00050.1.sm.mk, Zpz_sc03017.1.g00050.1.sm.mk, Zpz_sc03019.1.g00090.1.sm.mk, Zpz_sc03021.1.g00050.1.sm.mk, Zpz_sc03021.1.g00070.1.am.mk, Zpz_sc03041.1.g00020.1.sm.mkhc, Zpz_sc03047.1.g00010.1.sm.mk, Zpz_sc03047.1.g00060.1.am.mkhc, Zpz_sc03047.1.g00080.1.sm.mk, Zpz_sc03050.1.g00060.1.sm.mkhc, Zpz_sc03066.1.g00080.1.sm.mk, Zpz_sc03071.1.g00100.1.sm.mk, Zpz_sc03081.1.g00040.1.am.mk, Zpz_sc03096.1.g00030.1.am.mk, Zpz_sc03118.1.g00020.1.sm.mkhc, Zpz_sc03124.1.g00020.1.am.mk, Zpz_sc03129.1.g00030.1.am.mk, Zpz_sc03135.1.g00090.1.sm.mkhc, Zpz_sc03148.1.g00020.1.es.mkhc, Zpz_sc03156.1.g00010.1.am.mk, Zpz_sc03189.1.g00010.1.sm.mk, Zpz_sc03202.1.g00080.1.sm.mk, Zpz_sc03206.1.g00010.1.am.mkhc, Zpz_sc03214.1.g00010.1.am.mkhc,
Zpz_sc03228.1.g00040.1.am.mk, Zpz_sc03231.1.g00020.1.sm.mk, Zpz_sc03234.1.g00010.1.am.mk, Zpz_sc03241.1.g00060.1.sm.mkhc, Zpz_sc03257.1.g00020.1.sm.mkhc, Zpz_sc03270.1.g00030.1.sm.mk, Zpz_sc03279.1.g00080.1.am.mk, Zpz_sc03286.1.g00060.1.am.mk, Zpz_sc03305.1.g00070.1.sm.mkhc, Zpz_sc03312.1.g00020.1.am.mk, Zpz_sc03332.1.g00060.1.sm.mkhc, Zpz_sc03347.1.g00040.1.am.mk, Zpz_sc03491.1.g00050.1.am.mkhc, Zpz_sc03491.1.g00070.1.sm.mkhc, Zpz_sc03500.1.g00040.1.am.mk, Zpz_sc03501.1.g00040.1.am.mk, Zpz_sc03509.1.g00020.1.am.mk, Zpz_sc03532.1.g00010.1.am.mk, Zpz_sc03532.1.g00020.1.am.mk, Zpz_sc03536.1.g00050.1.am.mk, Zpz_sc03580.1.g00040.1.sm.mk, Zpz_sc03585.1.g00070.1.am.mk, Zpz_sc03594.1.g00020.1.sm.mkhc, Zpz_sc03603.1.g00050.1.sm.mkhc, Zpz_sc03637.1.g00020.1.sm.mk,
Zpz_sc03666.1.g00020.1.am.mk, Zpz_sc03676.1.g00060.1.sm.mk, Zpz_sc03699.1.g00020.1.sm.mkhc, Zpz_sc03705.1.g00060.1.sm.mk, Zpz_sc03730.1.g00040.1.sm.mkhc, Zpz_sc03767.1.g00030.1.sm.mk, Zpz_sc03789.1.g00020.1.sm.mk, Zpz_sc03794.1.g00020.1.sm.mkhc, Zpz_sc03804.1.g00020.1.am.mk, Zpz_sc03816.1.g00020.1.sm.mk, Zpz_sc03857.1.g00030.1.am.mk, Zpz_sc03857.1.g00040.1.am.mk, Zpz_sc03863.1.g00010.1.am.mk, Zpz_sc03865.1.g00060.1.am.mk, Zpz_sc03865.1.g00080.1.sm.mkhc, Zpz_sc03878.1.g00010.1.am.mkhc, Zpz_sc03879.1.g00050.1.am.mk, Zpz_sc03884.1.g00030.1.sm.mkhc, Zpz_sc03893.1.g00020.1.sm.mk, Zpz_sc03927.1.g00040.1.sm.mkhc, Zpz_sc03929.1.g00040.1.am.mkhc, Zpz_sc03935.1.g00030.1.sm.mk, Zpz_sc03957.1.g00030.1.am.mk, Zpz_sc03970.1.g00030.1.sm.mk, Zpz_sc03970.1.g00040.1.am.mk,
Zpz_sc04016.1.g00010.1.am.mk, Zpz_sc04016.1.g00020.1.sm.mk, Zpz_sc04071.1.g00030.1.sm.mkhc, Zpz_sc04197.1.g00040.1.am.mk, Zpz_sc04219.1.g00020.1.am.mk, Zpz_sc04221.1.g00020.1.sm.mkhc, Zpz_sc04226.1.g00010.1.am.mk, Zpz_sc04247.1.g00030.1.sm.mk, Zpz_sc04300.1.g00020.1.am.mk, Zpz_sc04354.1.g00010.1.am.mk, Zpz_sc04359.1.g00010.1.am.mk, Zpz_sc04365.1.g00020.1.sm.mk, Zpz_sc04371.1.g00030.1.sm.mk, Zpz_sc04372.1.g00030.1.am.mk, Zpz_sc04379.1.g00020.1.am.mk, Zpz_sc04384.1.g00020.1.am.mk, Zpz_sc04405.1.g00010.1.am.mk, Zpz_sc04407.1.g00010.1.am.mk, Zpz_sc04417.1.g00040.1.am.mk, Zpz_sc04428.1.g00020.1.am.mk, Zpz_sc04439.1.g00020.1.sm.mk, Zpz_sc04460.1.g00010.1.am.mk, Zpz_sc04489.1.g00050.1.am.mk, Zpz_sc04503.1.g00020.1.es.mkhc, Zpz_sc04503.1.g00030.1.am.mk,
Zpz_sc04540.1.g00010.1.am.mkhc, Zpz_sc04566.1.g00020.1.am.mk, Zpz_sc04657.1.g00010.1.am.mk, Zpz_sc04664.1.g00040.1.sm.mkhc, Zpz_sc04772.1.g00020.1.am.mkhc, Zpz_sc04813.1.g00030.1.am.mk, Zpz_sc04813.1.g00040.1.sm.mkhc, Zpz_sc04858.1.g00010.1.sm.mk, Zpz_sc04861.1.g00010.1.am.mkhc, Zpz_sc04878.1.g00010.1.am.mk, Zpz_sc04878.1.g00020.1.am.mkhc, Zpz_sc04906.1.g00010.1.am.mk, Zpz_sc04936.1.g00010.1.am.mkhc, Zpz_sc04946.1.g00040.1.am.mk, Zpz_sc04991.1.g00010.1.am.mk, Zpz_sc05013.1.g00020.1.am.mk, Zpz_sc05088.1.g00010.1.sm.mk, Zpz_sc05126.1.g00020.1.sm.mk, Zpz_sc05128.1.g00020.1.sm.mkhc, Zpz_sc05151.1.g00010.1.am.mk, Zpz_sc05174.1.g00020.1.sm.mk, Zpz_sc05196.1.g00010.1.sm.mkhc, Zpz_sc05263.1.g00030.1.am.mkhc, Zpz_sc05297.1.g00020.1.am.mk, Zpz_sc05328.1.g00020.1.sm.mkhc,
Zpz_sc05340.1.g00020.1.sm.mkhc, Zpz_sc05449.1.g00020.1.am.mk, Zpz_sc05465.1.g00020.1.sm.mk, Zpz_sc05492.1.g00020.1.am.mk, Zpz_sc05553.1.g00010.1.am.mk, Zpz_sc05660.1.g00020.1.am.mk, Zpz_sc05671.1.g00010.1.am.mkhc, Zpz_sc05754.1.g00010.1.sm.mkhc, Zpz_sc05824.1.g00010.1.sm.mk, Zpz_sc05847.1.g00010.1.sm.mkhc, Zpz_sc05917.1.g00010.1.am.mk, Zpz_sc05925.1.g00010.1.am.mkhc, Zpz_sc05938.1.g00010.1.sm.mk, Zpz_sc05969.1.g00020.1.sm.mk, Zpz_sc06068.1.g00010.1.am.mk, Zpz_sc06141.1.g00010.1.am.mk, Zpz_sc06155.1.g00020.1.sm.mk, Zpz_sc06171.1.g00020.1.sm.mk, Zpz_sc06279.1.g00020.1.am.mk, Zpz_sc06361.1.g00010.1.am.mk, Zpz_sc06363.1.g00010.1.am.mk, Zpz_sc06386.1.g00020.1.am.mk, Zpz_sc06857.1.g00010.1.am.mk, Zpz_sc06885.1.g00010.1.sm.mk, Zpz_sc07625.1.g00010.1.sm.mk,
Zpz_sc07650.1.g00010.1.am.mk, Zpz_sc07785.1.g00010.1.sm.mk, Zpz_sc07947.1.g00020.1.sm.mk, Zpz_sc08907.1.g00010.1.am.mk, Zpz_sc09685.1.g00010.1.sm.mk, Zpz_sc11255.1.g00010.1.am.mk
